EMBL GEMs Mycoplasma imitans ATCC 51306, a genome-scale metabolic model of Mycoplasma imitans ATCC 51306: subsystems with one or two reactions
The model file names no subsystems; reactions are grouped by the subsystem or pathway that their identifiers have in BiGG, VMH, KEGG or MetaCyc, so a group may be only a fragment of its pathway.

Nucleotide Metabolism
1. Adenylate kinase (Inorganic triphosphate) (ADK2), EC 2.7.4.3
   AMP + Inorganic triphosphate <-> ADP + Diphosphate  (cytosol)
   Genes: WP_027122194.1
2. CTP synthase  NH3 (CTPS1), EC 6.3.4.2
   ATP + Ammonium + UTP -> ADP + CTP + 2 H+ + Phosphate  (cytosol)
   Genes: WP_027122332.1

Nucleotides
1. Adenylate kinase (d form) (ADKd)
   DAMP + DATP <-> 2 DADP  (cytosol)

TCA cycle
1. Pyruvate dehydrogenase (dihydrolipoamide dehydrogenase) reversible (PDHcr), EC 1.8.1.4
   NAD+ + Dihydrolipoamide -> H+ + NADH + Lipoamide  (cytosol)
   Genes: WP_027122013.1
2. Oxoglutarate dehydrogenase (lipoamide) (AKGDa), EC 1.2.4.2
   2-Oxoglutarate + H+ + Lipoamide <-> CO2 + S Succinyldihydrolipoamide  (cytosol)

Citric Acid Cycle
1. Oxoglutarate dehydrogenase (dihydrolipoamide S-succinyltransferase) (AKGDb), EC 2.3.1.61
   CoA + S Succinyldihydrolipoamide -> Succinyl-CoA + Dihydrolipoamide  (cytosol)
   Genes: WP_027122014.1

Tryptophan metabolism
1. Aldehyde dehydrogenase (indole-3-acetaldehyde, NAD) (ALDD20x), EC 1.2.1.3
   H2O + NAD+ + Indole 3 acetaldehyde -> 2 H+ + NADH + Indole 3 acetate  (cytosol)
   Genes: WP_036459649.1
2. Tryptophan transaminase (TRPTA), EC 2.6.1.27
   2-Oxoglutarate + L-Tryptophan <-> L-Glutamate + Indolepyruvate  (cytosol)

Methylglyoxal Metabolism
1. Methylglyoxal synthase (MGSA), EC 4.2.3.3
   Dihydroxyacetone phosphate -> Methylglyoxal + Phosphate  (cytosol)
   Genes: none (spontaneous)
2. Aldose reductase (methylglyoxal) (ALR2), EC 1.1.1.-
   H+ + Methylglyoxal + NADPH -> Acetol + NADP+  (cytosol)
   Genes: WP_051420951.1

Cysteine Metabolism
1. Alanyl aminopeptidase (cys-gly) (AMPTASECG), EC 3.4.13.18
   Cys-Gly + H2O -> L-Cysteine + Glycine  (cytosol)
   Genes: WP_027122078.1
2. Sulfate adenyltransferase (SADT2), EC 2.7.7.4
   ATP + GTP + H2O + Sulfate -> Adenosine 5'-phosphosulfate + GDP + Phosphate + Diphosphate  (cytosol)
   Genes: WP_027122125.1

Sulfur metabolism
1. Adenosine 5'-phosphosulfate reductase; (APSR), EC 1.8.4.10
   Adenosine 5'-phosphosulfate + Reduced thioredoxin -> AMP + 2 H+ + Sulfite + Oxidized thioredoxin  (cytosol)

ATP-driven transport
1. L-asparagine transport via ABC system (ASNabc)
   ATP [cytosol] + H2O [cytosol] + L-Asparagine [extracellular space] -> ADP [cytosol] + L-Asparagine [cytosol] + H+ [cytosol] + Phosphate [cytosol]
2. L-threonine transport via ABC system (THRabc)
   ATP [cytosol] + H2O [cytosol] + L-Threonine [extracellular space] -> ADP [cytosol] + H+ [cytosol] + Phosphate [cytosol] + L-Threonine [cytosol]

Threonine and Lysine Metabolism
1. L-allo-threonine dehydrogenase (ATHRDHr), EC 1.1.1.381
   L-Allo-threonine + NADP+ <-> L-2-Amino-3-oxobutanoate + H+ + NADPH  (cytosol)

Purine metabolism
1. Deoxyadenosine kinase (DADNK), EC 2.7.1.76
   ATP + Deoxyadenosine -> ADP + DAMP + H+  (cytosol)
   Genes: WP_027122021.1

Energy Metabolism
1. Menaquinone:FAD oxidoreductase (FADMQOR)
   FADH2 + Menaquinone 8 -> FAD + Menaquinol 8  (cytosol)

Fructose and mannose metabolism
1. D Fructose 1 phosphate D glyceraldehyde 3 phosphate lyase (FBA2), EC 4.1.2.13
   D-Fructose 1-phosphate <-> Dihydroxyacetone phosphate + D-Glyceraldehyde  (cytosol)
   Genes: WP_027122228.1

Phosphate and sulfur
1. FMN dependent monooxygenase  isethionate (FDMO6_1)
   O2 + Flavin mononucleotide reduced + Isethionate -> FMN + Glycolaldehyde + H+ + H2O + Sulfite  (cytosol)

Membrane bioenergetics
1. FMN reductase  NADPH dependent (FMNRy)
   FMN + H+ + NADPH -> NADP+ + Flavin mononucleotide reduced  (cytosol)

Glycine, serine and threonine metabolism
1. Glycine-cleavage complex (GCCa), EC 1.4.4.2
   Glycine + H+ + Lipoylprotein -> CO2 + S Aminomethyldihydrolipoylprotein  (cytosol)

One carbon pool by folate
1. Glycine cleavage complex (GCCb), EC 2.1.2.10
   5,6,7,8-Tetrahydrofolate + S Aminomethyldihydrolipoylprotein -> 5,10-Methylenetetrahydrofolate + Ammonium + Dihydrolipolprotein  (cytosol)

Nitrogen metabolism
1. Glutamate dehydrogenase (NAD) (GDH1), EC 1.4.1.3
   L-Glutamate + H2O + NAD+ <-> 2-Oxoglutarate + 2 H+ + NADH + Ammonia  (cytosol)

Putative Transporters
1. 4-aminobutyrate/glutamate antiport (GLUABUTt7)
   4-Aminobutanoate [cytosol] + L-Glutamate [extracellular space] <-> L-Glutamate [cytosol] + 4-Aminobutanoate [extracellular space]

Glycerolipid metabolism
1. D-Glyceraldehyde dehydrogenase (GLYALDDr), EC 1.2.1.3
   D-Glyceraldehyde + H2O + NAD+ -> (R)-Glycerate + 2 H+ + NADH  (cytosol)
   Genes: WP_036459649.1

Central Metabolism
1. Isobutyryl-CoA mutase (IBTMr), EC 5.4.99.13
   Butanoyl-CoA <-> Isobutyryl-CoA  (cytosol)
2. 3-oxoacid CoA-transferase (Succinyl-CoA: acetoacetate) (OCOAT1), EC 2.8.3.5
   Acetoacetate + Succinyl-CoA -> Acetoacetyl-CoA + Succinate  (cytosol)
   Genes: WP_027122389.1

Tyrosine, Tryptophan, and Phenylalanine Metabolism
1. Indolepyruvate ferredoxin oxidoreductase (IORb)
   CoA + Indolepyruvate + Ferredoxin (oxidized form 4:2) <-> CO2 + H+ + Ferredoxin (reduced form 4:2) + S-2-(indol-3-yl)acetyl-CoA  (cytosol)

Starch and sucrose metabolism
1. Alpha glucosidase (MALT), EC 3.2.1.20
   H2O + Maltose -> 2 D-Glucose  (cytosol)
   Genes: WP_027122155.1
2. Maltose phosphorylase (MPL), EC 2.4.1.8
   Maltose + Phosphate -> D-Glucose + Beta D Glucose 1 phosphate  (cytosol)
   Genes: WP_027122156.1

Vitamins and Cofactor Biosynthesis
1. 5,10-methylenetetrahydrofolate reductase (FADH2) (MTHFR), EC 1.7.99.5
   FADH2 + H+ + 5,10-Methylenetetrahydrofolate -> 5-Methyltetrahydrofolate + FAD  (cytosol)

NAD Metabolism
1. Nicotinate-mononucleotide adenylyltransferase (NADS2), EC 6.3.5.1
   ATP + Deamino-NAD+ + L-Glutamine + H2O -> AMP + L-Glutamate + H+ + NAD+ + Diphosphate  (cytosol)
2. NMN synthetase (NMNS), EC 2.4.2.12
   H+ + Nicotinamide + 5-Phospho-alpha-D-ribose 1-diphosphate -> NMN + Diphosphate  (cytosol)
   Genes: WP_027121777.1

Other
1. Ammomnium proton dissociation (NH3c)
   H+ + Ammonia <-> Ammonium  (cytosol)
   Genes: none (spontaneous)

Inorganic Ion Transport and Metabolism
1. Ammonia reversible transport (periplasm) (NH4tpp)
   Ammonium [periplasm] <-> Ammonium [cytosol]
   Genes: none (spontaneous)

Biomass and maintenance functions
1. Nucleoside-triphosphatase (ATP) (NTP1), EC 3.6.4.9
   ATP + H2O -> ADP + H+ + Phosphate  (cytosol)
   Genes: WP_027121839.1 or WP_027122169.1 or WP_027122296.1
2. ATP maintenance requirement (ATPM), EC 3.6.1.15, 3.6.1.3, 3.6.1.5
   ATP + H2O -> ADP + H+ + Phosphate  (cytosol)
   Genes: none (spontaneous)

Amino Acid Metabolism
1. Phenylacetate-CoA ligase (indoleacetate) (PACCOAL3)
   ATP + CoA + Indole 3 acetate -> AMP + Diphosphate + S-2-(indol-3-yl)acetyl-CoA  (cytosol)
2. Pyridoxal-5-phosphate synthase (PLPS)
   Glyceraldehyde 3-phosphate + L-Glutamine + Alpha-D-Ribose 5-phosphate -> L-Glutamate + H+ + 3 H2O + Phosphate + Pyridoxal 5'-phosphate  (cytosol)

Anaplerotic Reactions
1. Inorganic diphosphatase (PPA), EC 3.6.1.1
   H2O + Diphosphate -> H+ + 2 Phosphate  (cytosol)
   Genes: WP_027121961.1

Histidine metabolism
1. Phosphoribosylpyrophosphate synthetase (PRPPS), EC 2.7.6.1
   ATP + Alpha-D-Ribose 5-phosphate <-> AMP + H+ + 5-Phospho-alpha-D-ribose 1-diphosphate  (cytosol)
   Genes: WP_027121810.1

Starch metabolism
1. Pullulane hydrolysis by alpha-1,6 pullulanase and ? (PULLe)
   399 H2O + Pullulan (n=1200 repeat units, alpha-1,4 and alph-1,6 bounds) -> 400 Maltotriose  (extracellular space)
   Genes: WP_027122154.1

Oxidoreduction of electron transfer metabolites
1. Succinyl-coA reductase (NADPH) (SSCOARy), EC 1.2.1.76
   H+ + NADPH + Succinyl-CoA <-> CoA + NADP+ + Succinic semialdehyde  (cytosol)

SUC transport
1. Sucrose transport in via ABC transport (SUCRabc)
   ATP [cytosol] + H2O [cytosol] + Sucrose [extracellular space] -> ADP [cytosol] + H+ [cytosol] + Phosphate [cytosol] + Sucrose [cytosol]

Glycine, serine, alanine, and threonine metabolism
1. L-allo-Threonine Aldolase (THRA2i), EC 4.1.2.5
   L-Allo-threonine -> Acetaldehyde + Glycine  (cytosol)
   Genes: WP_027121987.1
2. Threonine aldolase (THRAi), EC 4.1.2.5
   L-Threonine -> Acetaldehyde + Glycine  (cytosol)
   Genes: WP_027121987.1

Valine, leucine, and isoleucine metabolism
1. Valine transaminase (VALTA), EC 2.6.1.6
   2-Oxoglutarate + L-Valine <-> 3-Methyl-2-oxobutanoate + L-Glutamate  (cytosol)